CTP biosynthesis via salvage pathway in Choanephora cucurbitarum

Class: Pyrimidine metabolism. Proteins placed by automatic annotation (unreviewed entries).

Sub-pathway: CTP from cytidine
Step 1 of 3: uridine/cytidine kinase (EC 2.7.1.48). Genes: UCKL1 (A0J61_08387, A0A1C7N365)
  cytidine + ATP = CMP + ADP + H(+) [RHEA:24674]
  uridine + ATP = UMP + ADP + H(+) [RHEA:16825]
